APAF1
Organism: Homo sapiens
Modification: phosphorylation
Evidence: text mining, prediction, high-throughput screens or automatic expansion of pathway diagrams; not curated as such by hand; the effect may be indirect
Protein name: Apoptotic protease-activating factor 1

Proteins and sites reported downstream:
TP53: Ser15 [REACH; PMID 23028672]